# Ubtf
Organism: Mus musculus (translated from human by orthology)
Identifier: P25976
Protein name: Nucleolar transcription factor 1

Regulation collected from pathway and interaction resources:
Phosphorylation at Thr117 by Mapk1 [BEL-Large-Corpus, HPRD, KEA, PhosphoNetworks, PhosphoSite, SIGNOR, phosphoELM; PMID 11741541, 17570479]; Mapk3 [BEL-Large-Corpus, HPRD, KEA, PhosphoNetworks, PhosphoSite, SIGNOR, phosphoELM; PMID 11741541]; Map2k1 [KEA; PMID 11741541]; Map2k2 [KEA; PMID 11741541]
Phosphorylation at Thr201 by Mapk3 [HPRD, KEA, PhosphoNetworks, PhosphoSite, SIGNOR, phosphoELM; PMID 11741541, 18669648, 19007248, 20068231]; Mapk1 [BEL-Large-Corpus, HPRD, KEA, PhosphoNetworks, PhosphoSite, SIGNOR, phosphoELM; PMID 11741541, 18669648, 19007248, 20068231]; Map2k1 [KEA; PMID 11741541]; Map2k2 [KEA; PMID 11741541]
Phosphorylation at Ser389 by Cdk2 [HPRD, KEA, PhosphoSite, REACH, SIGNOR, phosphoELM; PMID 11698641, 24798431]; Ccne2 [SIGNOR; PMID 11698641]; Ccna2 [SIGNOR; PMID 11698641]
Phosphorylation at Ser412 by Prkci [PhosphoSite]
Phosphorylation at Ser484 by Cdk2 [HPRD, KEA, PhosphoSite, SIGNOR, phosphoELM; PMID 10202152, 17287340, 18452278, 18669648, 19007248, 19413330, 19651622, 19691289, 20068231]; Ccne2 [HPRD, KEA, PhosphoSite, SIGNOR, phosphoELM; PMID 10202152, 17287340, 18452278, 18669648, 19007248, 19413330, 19651622, 19691289, 20068231]; Cdk4 [HPRD, KEA, PhosphoNetworks, PhosphoSite, REACH, SIGNOR, Sparser, phosphoELM; PMID 10202152, 29873780]; Ccnd1 [SIGNOR; PMID 10202152]